Serine biosynthesis in Chlamydiifrater volucris

Genome GCF_902806995.1 (Chlamydiota); 2 of 4 orthologous groups present.

- SerB, Phosphoserine phosphatase (COG0560; EC 3.1.3.3): KJA62_RS00400 (WP_213318079.1, 212 aa)
- GlyA, Glycine/serine hydroxymethyltransferase (COG0112; EC 2.1.2.1): KJA62_RS03555 (WP_213318646.1, 497 aa)
Not found in this genome: SerA (COG0111), SerC (COG1932)
